# Protein biosynthesis > ribosome biogenesis > large ribosomal subunit (LSU) > LSU proteome > component RPL32

Organism: Malus domestica
Source: MapMan bin assignment (PLAZA 5.0)

Genes assigned to this bin (4):
- MD05G1164800
- MD05G1291900
- MD10G1154100
- MD10G1267800

Identifier: 17.1.2.1.33
Parent bin: Protein biosynthesis > ribosome biogenesis > large ribosomal subunit (LSU) > LSU proteome
